Organism: Solanum lycopersicum

Ligands in cell-cell communication lists:
K4BQE9: listed by PlantPhoneDB; from orthologs
LOC101264237: listed by PlantPhoneDB; from orthologs

Receptor: K4BTT8